Pathway: Hypertrophic cardiomyopathy - Delphinapterus leucas (beluga whale)
KEGG pathway dle05410
Organism: Delphinapterus leucas (beluga whale) (Eukaryotes > Animals > Mammals > Artiodactyla)
Projected from a reference pathway through KEGG orthologs, so not all of it need apply to this organism.
Class: Human Diseases > Cardiovascular disease

Hypertrophic cardiomyopathy (HCM) is a primary myocardial disorder with an autosomal dominant pattern of inheritance that is characterized by hypertrophy of the left ventricles with histological features of myocyte hypertrophy, myfibrillar disarray, and interstitial fibrosis. HCM is one of the most common inherited cardiac disorders, with a prevalence in young adults of 1 in 500. Hundreds of mutations in the genes that encode protein constituents of the sarcomere have been identified in HCM. These mutations increase the Ca2+ sensitivity of cardiac myofilaments. Increased myofilament Ca2+ sensitivity is expected to increase the ATP utilization by actomyosin at submaximal Ca2+ concentrations, which might cause an imbalance in energy supply and demand in the heart under severe stress. The inefficient use of ATP suggests that an inability to maintain normal ATP levels could be the central abnormality. This theory might be supported by the discovery of the role of a mutant PRKAG2 gene in HCM, which in active form acts as a central sensing mechanism protecting cells from depletion of ATP supplies. The increase in the myfilament Ca2+ sensitivity well account for the diastolic dysfunction of model animals as well as human patients of HCM. It has been widely proposed that left ventricular hypertrophy is not a primary manifestation but develops as compensatory response to sarcomere dysfunction.

## Interactions and regulation (reference wiring, genes placed by orthology)
* Key: -> activation, -| inhibition, => induced expression, =| repressed expression, --- binding, -+- dissociation, ..> indirect effect, -/- lost interaction, ... state change.
* LAMA1/LAMA2 --- DAG1
* DAG1 --- DAG1
* DAG1 --- DMD
* DMD --- ACTB/ACTG1
* ITGB1 group (ITGB1, ITGB3, ITGB4, ITGB5, ITGB6, ITGB7, ITGB8) --- ACTB/ACTG1
* SSPN --- the complex of SGCD + SGCG/SGCZ + SGCB + SGCA/SGCE
* DTNA --- the complex of SNTA1/SNTB1/SNTB2 + NOS1 + DMD
* CAV3 --- NOS1
* TNNC1 --- TNNI3; TNNT2
* TNNT2 --- TNNI3; TPM1 group (TPM1, TPM2, TPM3, TPM4, 111174776 [TPM3])
* TNNI3 --- ACTC1
* ACTC1 --- TPM1 group

## Genes
* ACE (111182603): angiotensin-converting enzyme isoform X1 [K01283; EC 3.4.15.1]
* TNF (111170657): tumor necrosis factor [K03156]
* CACNA1C (111176594): voltage-dependent L-type calcium channel subunit alpha-1C [K04850]
* CACNA1D (111174277): voltage-dependent L-type calcium channel subunit alpha-1D isoform X1 [K04851]
* CACNA1F (111169490): voltage-dependent L-type calcium channel subunit alpha-1F isoform X1 [K04853]
* CACNA1S (111168340): voltage-dependent L-type calcium channel subunit alpha-1S [K04857]
* CACNA2D1 (111164625): voltage-dependent calcium channel subunit alpha-2/delta-1 isoform X1 [K04858]
* CACNA2D2 (111174353): voltage-dependent calcium channel subunit alpha-2/delta-2 isoform X1 [K04859]
* CACNA2D3 (111174274): voltage-dependent calcium channel subunit alpha-2/delta-3 isoform X2 [K04860]
* CACNA2D4 (111176547): voltage-dependent calcium channel subunit alpha-2/delta-4 [K04861]
* CACNB1 (111166330): voltage-dependent L-type calcium channel subunit beta-1 isoform X1 [K04862]
* CACNB2 (111178115): voltage-dependent L-type calcium channel subunit beta-2 isoform X1 [K04863]
* CACNB3 (111174049): voltage-dependent L-type calcium channel subunit beta-3 isoform X1 [K04864]
* CACNB4 (111172760): voltage-dependent L-type calcium channel subunit beta-4 isoform X1 [K04865]
* CACNG1 (111182970): voltage-dependent calcium channel gamma-1 subunit [K04866]
* CACNG2 (111187803): voltage-dependent calcium channel gamma-2 subunit [K04867]
* CACNG3 (111182231): voltage-dependent calcium channel gamma-3 subunit isoform X1 [K04868]
* CACNG4 (111182919): voltage-dependent calcium channel gamma-4 subunit isoform X1 [K04869]
* CACNG5 (111182918): voltage-dependent calcium channel gamma-5 subunit isoform X1 [K04870]
* CACNG6 (111181019): voltage-dependent calcium channel gamma-6 subunit isoform X1 [K04871]
* CACNG7 (111181016): voltage-dependent calcium channel gamma-7 subunit [K04872]
* CACNG8 (111180996): voltage-dependent calcium channel gamma-8 subunit [K04873]
* RYR2 (111163908): ryanodine receptor 2 isoform X1 [K04962]
* IL6 (111181978): interleukin-6 [K05405]
* IGF1 (111187819): insulin-like growth factor I isoform X1 [K05459]
* LAMA1 (111163079): laminin subunit alpha-1 isoform X1 [K05637]
* LAMA2 (111168261): laminin subunit alpha-2 [K05637]
* ACTB (111170344): actin, cytoplasmic 1 [K05692]
* ACTG1 (111182710): actin, cytoplasmic 2 [K05692]
* ITGB1 (111178037): integrin beta-1 [K05719]
* SLC8A3 (111173015): sodium/calcium exchanger 3 [K05849]
* SLC8A1 (111174840): sodium/calcium exchanger 1 isoform X1 [K05849]
* SLC8A2 (111180685): sodium/calcium exchanger 2 [K05849]
* ATP2A1 (111182199): sarcoplasmic/endoplasmic reticulum calcium ATPase 1 isoform X1 [K05853; EC 7.2.2.10]
* ATP2A3 (111185895): sarcoplasmic/endoplasmic reticulum calcium ATPase 3 isoform X1 [K05853; EC 7.2.2.10]
* ATP2A2 (111186914): sarcoplasmic/endoplasmic reticulum calcium ATPase 2 [K05853; EC 7.2.2.10]
* TNNC1 (111174141): troponin C, slow skeletal and cardiac muscles isoform X1 [K05865]
* DAG1 (111174393): dystroglycan [K06265]
* ITGA2B (111170236): integrin alpha-IIb [K06476]
* ITGA1 (111186810): integrin alpha-1 [K06480]
* ITGA2 (111186789): integrin alpha-2 [K06481]
* ITGA3 (111166388): integrin alpha-3 isoform X1 [K06482]
* ITGA4 (111171621): integrin alpha-4 isoform X1 [K06483]
* ITGA5 (111173917): integrin alpha-5 [K06484]
* ITGA6 (111172869): integrin alpha-6 isoform X1 [K06485]
* ITGAV (111171639): integrin alpha-V isoform X1 [K06487]
* ITGB3 (111182589): integrin beta-3 isoform X1 [K06493]
* ITGB4 (111182817): integrin beta-4 isoform X1 [K06525]
* ITGA7 (111173908): integrin alpha-7 isoform X1 [K06583]
* ITGA8 (111178094): integrin alpha-8 isoform X1 [K06584]
* ITGA9 (111164302): integrin alpha-9 [K06585]
* ITGA10 (111179935): integrin alpha-10 [K06586]
* ITGA11 (111177762): integrin alpha-11 [K06587]
* ITGB5 (111171786): integrin beta-5 [K06588]
* ITGB6 (111172949): integrin beta-6 isoform X1 [K06589]
* ITGB7 (111173950): integrin beta-7 isoform X1 [K06590]
* ITGB8 (111181944): integrin beta-8 [K06591]
* PRKAA2 (111175861): 5'-AMP-activated protein kinase catalytic subunit alpha-2 isoform X1 [K07198; EC 2.7.11.31]
* PRKAA1 (111187179): 5'-AMP-activated protein kinase catalytic subunit alpha-1 isoform X1 [K07198; EC 2.7.11.31]
* PRKAB2 (111179952): 5'-AMP-activated protein kinase subunit beta-2 [K07199]
* PRKAB1 (111186924): 5'-AMP-activated protein kinase subunit beta-1 [K07199]
* PRKAG3 (111172089): 5'-AMP-activated protein kinase subunit gamma-3 [K07200]
* PRKAG1 (111174056): 5'-AMP-activated protein kinase subunit gamma-1 isoform X1 [K07200]
* PRKAG2 (111176617): 5'-AMP-activated protein kinase subunit gamma-2 isoform X1 [K07200]
* DES (111171858): desmin [K07610]
* TPM3 (111167157): tropomyosin alpha-3 chain isoform X1 [K09290]
* 111174776: tropomyosin alpha-3 chain-like [K09290]
* AGT (111163985): angiotensinogen [K09821]
* MYL2 (111187002): myosin regulatory light chain 2, ventricular/cardiac muscle isoform [K10351]
* DMD (111168402): dystrophin isoform X1 [K10366]
* TPM1 (111177687): tropomyosin alpha-1 chain isoform X1 [K10373]
* TPM2 (111188045): tropomyosin beta chain isoform X1 [K10374]
* TPM4 (111166617): tropomyosin alpha-4 chain isoform X1 [K10375]
* TNNI3 (111181027): troponin I, cardiac muscle isoform X1 [K12044]
* TNNT2 (111168318): troponin T, cardiac muscle isoform X1 [K12045]
* ACTC1 (111181781): actin, alpha cardiac muscle 1 [K12314]
* SGCD (111183148): delta-sarcoglycan isoform X1 [K12563]
* SGCG (111175161): gamma-sarcoglycan [K12564]
* SGCA (111166290): alpha-sarcoglycan [K12565]
* SGCB (111169866): beta-sarcoglycan [K12566]
* TTN (111172919): titin [K12567; EC 2.7.11.1]
* MYBPC3 (111184070): myosin-binding protein C, cardiac-type [K12568]
* EMD (111170610): emerin isoform X1 [K12569]
* LMNA (111167038): lamin isoform X1 [K12641]
* MYL3 (111174466): myosin light chain 3 [K12749]
* CAV3 (111169961): caveolin-3 [K12959]
* NOS1 (111186931): nitric oxide synthase, brain isoform X1 [K13240; EC 1.14.13.39]
* TGFB1 (111180824): transforming growth factor beta-1 proprotein isoform X1 [K13375]
* TGFB2 (111177477): transforming growth factor beta-2 proprotein isoform X1 [K13376]
* TGFB3 (111176232): transforming growth factor beta-3 proprotein [K13377]
* EDN1 (111181269): endothelin-1 [K16366]
* SSPN (111176859): sarcospan isoform X1 [K22194]
* SNTA1 (111184279): alpha-1-syntrophin [K24063]
* SNTB1 (111165200): beta-1-syntrophin isoform X1 [K24064]
* SNTB2 (111179587): beta-2-syntrophin [K24064]
* DTNA (111181513): dystrobrevin alpha isoform X1 [K26998]
* SGCE (111181122): epsilon-sarcoglycan isoform X1 [K27061]
* SGCZ (111173575): zeta-sarcoglycan [K27062]
